A KEGG organism pathway
Organism: Olleya sp. Bg11-27 (Prokaryotes > Bacteria > Bacteroidota > Olleya)
Projected from a reference pathway through KEGG orthologs, so not all of it need apply to this organism.

Reaction sequence 1:
(1) UDP-glucose <=> UDP-alpha-D-galactose (R00291, EC 5.1.3.2). Catalysed by UDP-glucose 4-epimerase: galE (CW732_00285).
(2) UDP-alpha-D-galactose <=> UDP-alpha-D-galactofuranose (R00505, EC 5.4.99.9). Catalysed by UDP-galactopyranose mutase: glf (CW732_16345).

Further reactions:
* D-Tagatose 6-phosphate <=> D-Tagatose 1,6-bisphosphate. D-Tagatose 6-phosphate + ATP <=> D-Tagatose 1,6-bisphosphate + ADP (R03236, EC 2.7.1.11). Catalysed by 6-phosphofructokinase 1: pfkA (CW732_12000).
* D-Tagatose 6-phosphate <=> D-Tagatose 1,6-bisphosphate. CTP + D-Tagatose 6-phosphate <=> CDP + D-Tagatose 1,6-bisphosphate (R03237, EC 2.7.1.11). Catalysed by 6-phosphofructokinase 1: pfkA.
* D-Tagatose 6-phosphate <=> D-Tagatose 1,6-bisphosphate. UTP + D-Tagatose 6-phosphate <=> UDP + D-Tagatose 1,6-bisphosphate (R03238, EC 2.7.1.11). Catalysed by 6-phosphofructokinase 1: pfkA.
* D-Tagatose 6-phosphate <=> D-Tagatose 1,6-bisphosphate. ITP + D-Tagatose 6-phosphate <=> IDP + D-Tagatose 1,6-bisphosphate (R03239, EC 2.7.1.11). Catalysed by 6-phosphofructokinase 1: pfkA.
* Sucrose => D-Glucose + D-Fructose. Sucrose + H2O <=> D-Fructose + D-Glucose (R00801, EC 3.2.1.20). Catalysed by alpha-glucosidase: CW732_14225.
* D-Glucose 1-phosphate <=> alpha-D-Glucose 6-phosphate (R00959, EC 5.4.2.2). Catalysed by phosphoglucomutase: CW732_16450.

The pathway described above: Galactose metabolism - Olleya sp. Bg11-27
KEGG pathway oll00052
Class: Metabolism > Carbohydrate metabolism

Modules complete in this genome:
* UDP-Galf biosynthesis, UDP-Glc => UDP-Galf (M01004)
